Organism: Spizaetus tyrannus. Proteins placed by automatic annotation (unreviewed entries).

Sub-pathway: (S)-lactate from pyruvate
Step 1 of 1: L-lactate dehydrogenase (EC 1.1.1.27). Genes: Ldhb (SPITYR_R14082, A0A7L0BPP8), Ldha (SPITYR_R09883, A0A7L0BSF9)
  (S)-lactate + NAD(+) = pyruvate + NADH + H(+) [RHEA:23444]

Pathway: pyruvate fermentation to lactate (fermentation) in Spizaetus tyrannus.
